Peptidoglycan biosynthesis in Quadrisphaera granulorum

Class: Cell wall biogenesis. Proteins placed by automatic annotation (unreviewed entries).

Member: D-alanine--D-alanine ligase (EC 6.3.2.4). Genes: ddl (BXY45_101343, A0A316AF06)
  2 D-alanine + ATP = D-alanyl-D-alanine + ADP + phosphate + H(+) [RHEA:11224]
Member: UDP-N-acetylmuramate dehydrogenase (EC 1.3.1.98). Genes: murB (BXY45_103162, A0A316AET4)
  UDP-N-acetyl-alpha-D-muramate + NADP(+) = UDP-N-acetyl-3-O-(1-carboxyvinyl)-alpha-D-glucosamine + NADPH + H(+) [RHEA:12248]
Member: glutamate racemase (EC 5.1.1.3). Genes: murI (BXY45_10597, A0A316AD42)
  L-glutamate = D-glutamate [RHEA:12813]
Member: UDP-N-acetylmuramoyl-L-alanine--D-glutamate ligase (EC 6.3.2.9). Genes: murD (BXY45_11181, A0A316A8Y9)
  UDP-N-acetyl-alpha-D-muramoyl-L-alanine + D-glutamate + ATP = UDP-N-acetyl-alpha-D-muramoyl-L-alanyl-D-glutamate + ADP + phosphate + H(+) [RHEA:16429]
Member: UDP-N-acetylglucosamine 1-carboxyvinyltransferase (EC 2.5.1.7). Genes: murA (BXY45_101332, A0A316AHF2)
  phosphoenolpyruvate + UDP-N-acetyl-alpha-D-glucosamine = UDP-N-acetyl-3-O-(1-carboxyvinyl)-alpha-D-glucosamine + phosphate [RHEA:18681]
Member: UDP-N-acetylmuramate--L-alanine ligase (EC 6.3.2.8). Genes: murC (BXY45_11178, A0A316A7H9)
  UDP-N-acetyl-alpha-D-muramate + L-alanine + ATP = UDP-N-acetyl-alpha-D-muramoyl-L-alanine + ADP + phosphate + H(+) [RHEA:23372]
Member: UDP-N-acetylmuramoyl-L-alanyl-D-glutamate--2,6-diaminopimelate ligase (EC 6.3.2.13). Genes: murE (BXY45_11184, A0A316A726)
  UDP-N-acetyl-alpha-D-muramoyl-L-alanyl-D-glutamate + meso-2,6-diaminopimelate + ATP = UDP-N-acetyl-alpha-D-muramoyl-L-alanyl-gamma-D-glutamyl-meso-2,6-diaminopimelate + ADP + phosphate + H(+) [RHEA:23676]
Member: UDP-N-acetylmuramoyl-tripeptide--D-alanyl-D-alanine ligase (EC 6.3.2.10). Genes: murF (BXY45_11183, A0A316A9K5)
  D-alanyl-D-alanine + UDP-N-acetyl-alpha-D-muramoyl-L-alanyl-gamma-D-glutamyl-meso-2,6-diaminopimelate + ATP = UDP-N-acetyl-alpha-D-muramoyl-L-alanyl-gamma-D-glutamyl-meso-2,6-diaminopimeloyl-D-alanyl-D-alanine + ADP + phosphate + H(+) [RHEA:28374]
Member: phospho-N-acetylmuramoyl-pentapeptide-transferase (EC 2.7.8.13). Genes: mraY (BXY45_11182, A0A316A8B3)
  UDP-N-acetyl-alpha-D-muramoyl-L-alanyl-gamma-D-glutamyl-meso-2,6-diaminopimeloyl-D-alanyl-D-alanine + di-trans,octa-cis-undecaprenyl phosphate = di-trans,octa-cis-undecaprenyl diphospho-N-acetyl-alpha-D-muramoyl-L-alanyl-D-glutamyl-meso-2,6-diaminopimeloyl-D-alanyl-D-alanine + UMP [RHEA:28386]
Member: undecaprenyldiphospho-muramoylpentapeptide beta-N-acetylglucosaminyltransferase (EC 2.4.1.227). Genes: murG (BXY45_11179, A0A316A6W6)
  di-trans,octa-cis-undecaprenyl diphospho-N-acetyl-alpha-D-muramoyl-L-alanyl-D-glutamyl-meso-2,6-diaminopimeloyl-D-alanyl-D-alanine + UDP-N-acetyl-alpha-D-glucosamine = di-trans,octa-cis-undecaprenyl diphospho-[N-acetyl-alpha-D-glucosaminyl-(1->4)]-N-acetyl-alpha-D-muramoyl-L-alanyl-D-glutamyl-meso-2,6-diaminopimeloyl-D-alanyl-D-alanine + UDP + H(+) [RHEA:31227]
Other members. Genes: BXY45_1363 (A0A315ZQL7), BXY45_10274 (A0A316ADL4)
